One subsystem of EMBL GEMs Dickeya paradisiaca NCPPB 2511, a genome-scale metabolic model of Dickeya paradisiaca NCPPB 2511: 6 reactions and 7 genes.
The model file names no subsystems; reactions are grouped by the subsystem or pathway that their identifiers have in BiGG, VMH, KEGG or MetaCyc, so a group may be only a fragment of its pathway.

reaction | equation | compartment | EC | gene rule | PMID
Glutaminase | L-Glutamine + H2O -> L-Glutamate + Ammonium | periplasm | 6.3.5.5 | WP_012765576.1 or WP_015854602.1 | -
Glutamine synthetase | ATP + L-Glutamate + Ammonium -> ADP + L-Glutamine + H+ + Phosphate | cytosol | 6.3.1.2 | WP_015855604.1 | -
Glutaminase | L-Glutamine + H2O -> L-Glutamate + Ammonium | cytosol | 6.3.5.5 | WP_015853716.1 | -
Glutamate dehydrogenase  NAD | L-Glutamate + H2O + NAD+ -> 2-Oxoglutarate + H+ + NADH + Ammonium | cytosol | 1.4.1.4 | WP_012764851.1 | -
Glutamate dehydrogenase (NADP) | L-Glutamate + H2O + NADP+ <-> 2-Oxoglutarate + H+ + NADPH + Ammonium | cytosol | 1.4.1.4 | WP_012764851.1 | -
Glutamate synthase (NADPH) | 2-Oxoglutarate + L-Glutamine + H+ + NADPH -> 2 L-Glutamate + NADP+ | cytosol | 1.4.1.13 | WP_015855288.1 and WP_015855289.1 | -

Subsystem: Glutamate metabolism